Hopanoid biosynthesis in Rhodopila globiformis

Class: Secondary metabolite biosynthesis. Proteins placed by automatic annotation (unreviewed entries).

Other members. Genes: CCS01_23270 (A0A2S6N2P6)
